# Shigellosis - Phocoena phocoena (harbor porpoise)
KEGG pathway pphc05131
Organism: Phocoena phocoena (harbor porpoise) (Eukaryotes > Animals > Mammals > Artiodactyla)
Genes are placed on KEGG's reference pathway by orthology. The organism may not use every step.
Only part of this genome's gene assignments is listed here.
Class: Human Diseases > Infectious disease: bacterial

## Interactions and regulation (reference wiring, genes placed by orthology)
- Key: -> activation, -| inhibition, => induced expression, =| repressed expression, --- binding, -+- dissociation, ..> indirect effect, -/- lost interaction, ... state change.
- the complex of VCL + TLN2/TLN1 -> ACTB/ACTG1
- the complex of ITGA5 + ITGB1 -> SRC; PTK2
- the complex of ITGA5 + ITGB1 --- ACTN4/ACTN1; ILK; TLN2/TLN1
- TLN2/TLN1 --- VCL
- ILK -> ACTB/ACTG1
- ACTN4/ACTN1 -> ACTB/ACTG1
- PTK2 --- TLN2/TLN1
- PTK2 -> HCLS1/CTTN; the complex of BCAR1 + CRKL/CRK; PXN (phosphorylation)
- PTK2 -> RHOA (indirect effect)
- RHOA -> DIAPH1; ROCK1/ROCK2
- DIAPH1 -> ACTB/ACTG1 (indirect effect)
- ROCK1/ROCK2 -> MYL2 group (MYL2, MYL5, MYL7, MYL9, MYL10, MYL11, 136133324 [MYL12]) (phosphorylation)
- MYL2 group -> ACTB/ACTG1 (indirect effect)
- PXN -> the complex of BCAR1 + CRKL/CRK
- PXN -> CDC42 (indirect effect)
- the complex of BCAR1 + CRKL/CRK -> ELMO1/ELMO2
- HCLS1/CTTN -> CRKL/CRK; ACTR2 group (ACTR2, ACTR3, ACTR3B, ARPC5L, ARPC5, ARPC4, ARPC3, ARPC1B, ARPC1A, ARPC2, 136122289 [ACTR3])
- ACTR2 group -> ACTB/ACTG1
- SRC --- TLN2/TLN1
- SRC -> HCLS1/CTTN; the complex of BCAR1 + CRKL/CRK; PXN (phosphorylation)
- SRC -> RHOA (indirect effect)
- the complex of DOCK1 + ELMO1/ELMO2 -> RAC1
- RAC1 -> WASF1/WASF2
- WASF1/WASF2 -> ACTR2 group
- CDC42 --- WASL
- WASL -> ACTR2 group
- WASL --- VCL
- VCL --- PFN3 group (PFN3, PFN2, PFN4, PFN1, 136142118 [PFN])
- 1-Phosphatidyl-1D-myo-inositol 5-phosphate -> EGFR
- EGFR -> PIK3CB group (PIK3CB, PIK3CA, PIK3CD, PIK3R1, PIK3R2, PIK3R3)
- PIK3CB group -> Phosphatidylinositol-3,4,5-trisphosphate
- Phosphatidylinositol-3,4,5-trisphosphate -> CYTH4 group (CYTH4, CYTH3, CYTH1, CYTH2); AKT1/AKT3/AKT2
- CYTH4 group -> ARF6
- ARF6 -> ARF1/136137988 [ARF1_2]
- ARF1/136137988 [ARF1_2] -> WASF1/WASF2
- AKT1/AKT3/AKT2 -> MDM2 (phosphorylation)
- AKT1/AKT3/AKT2 -> RPS6KB2/RPS6KB1 (phosphorylation, indirect effect)
- AKT1/AKT3/AKT2 -| FOXO1 group (FOXO1, FOXO3, FOXO4, FOXO6); GSK3A/GSK3B (phosphorylation)
- MDM2 -| TP53
- TP53 => BCL2L1; BCL2
- ATM -> TP53
- PLCB2 group (PLCB2, PLCB3, PLCB1, PLCB4, PLCD4, PLCD1, PLCD3, PLCE1, PLCG1, PLCG2, PLCZ1) -> D-myo-Inositol 1,4,5-trisphosphate
- D-myo-Inositol 1,4,5-trisphosphate -> ITPR1/ITPR2
- ITPR1/ITPR2 -> Calcium cation
- CAPN1/CAPN2 -| TP53 (phosphorylation)
- BNIP3 -> PPID/136142540 [PPID]
- the complex of HK3 group (HK3, HK2, HKDC1, HK1) + VDAC1 -| BAX (indirect effect)
- BAX -> 136129528 [CYC] (indirect effect)
- IL1B -> IL1R1
- IL1R1 -> TRAF6 (indirect effect)
- TRAF6 -> the complex of TAB1/TAB2/TAB3 + MAP3K7
- the complex of TAB1/TAB2/TAB3 + MAP3K7 -> CHUK/IKBKB (phosphorylation)
- Lipopolysaccharide -> CD14
- CD14 -> TLR4
- TLR4 -> TRAF6 (indirect effect)
- 136126317 [CASP4] -> IL1B; IL18 (indirect effect)
- TNF -> TNFRSF1A
- TNFRSF1A -> the complex of TRAF2/TRAF5 + RIPK1 + TRADD
- the complex of TRAF2/TRAF5 + RIPK1 + TRADD -> the complex of TAB1/TAB2/TAB3 + MAP3K7
- TLR5 -> TRAF6 (indirect effect)
- UBE2V1/UBE2V2 -> TRAF2/TRAF5 (ubiquitination)
- TNIP1 -| IKBKG
- the complex of CHUK/IKBKB + IKBKG phosphorylates NFKBIA/NFKBIB
- NFKBIA/NFKBIB -+- the complex of NFKB1 + RELA
- the complex of NFKB1 + RELA => TNF; CXCL8; TIFA
- the complex of RBX1/CUL1/SKP1 + FBXW11/BTRC + UBE2D2/UBE2D3/UBE2D1 -> NFKBIA/NFKBIB (ubiquitination)
- U2AF1/U2AF1L4 => CXCL8; CCL5; CSF2; IL1B
- Diacylglycerol -> PRKCD/PRKCE/PRKCQ
- PRKCD/PRKCE/PRKCQ -> TRAF2 (indirect effect)
- TRAF2 -> RIPK1
- RIPK1 -> the complex of TAB1/TAB2/TAB3 + MAP3K7
- the complex of RBCK1 + RNF31 + SHARPIN -> RIPK1 (ubiquitination)
- Diacylglycerol -> the complex of BCL10 + MALT1 (indirect effect)
- the complex of BCL10 + MALT1 -> TRAF6
- D-glycero-beta-D-manno-Heptose 1,7-bisphosphate -> TIFA (indirect effect)
- TIFA -> TRAF6
- UBE2V1/UBE2V2 -> TRAF6
- the complex of NOD1 + ARHGEF2 -> 136137093 [RIPK2]
- 136137093 [RIPK2] -> CHUK/IKBKB (phosphorylation)
- 136137093 [RIPK2] -> MAPK9/MAPK10/MAPK8 (indirect effect)
- 136137093 [RIPK2] => BCL2 (indirect effect)
- BCL2 -| PPID/136142540 [PPID]
- MAPK9/MAPK10/MAPK8 -> JUN (phosphorylation)
- MAPK1/MAPK3 -> RPS6KA5 (phosphorylation)
- RPS6KA5 -> H3-4/H3C10/136121926 [H3]; CBX3/136142587 [CBX3] (phosphorylation)
- H3-4/H3C10/136121926 [H3] => CXCL8
- CBX3/136142587 [CBX3] => CXCL8
- the complex of ATG16L1 + ATG5 + ATG12 -> MAP1LC3A/MAP1LC3C/MAP1LC3B
- MYD88 -> TBK1 (indirect effect)
- TBK1 -> IRF3
- IRF3 => IFNB1
- RRAGA group (RRAGA, RRAGB, RRAGC, RRAGD) -> MTOR/RPTOR/AKT1S1
- 1-Phosphatidyl-1D-myo-inositol 3-phosphate --- WIPI2/WIPI1
- WIPI2/WIPI1 --- TECPR1
- TECPR1 --- ATG5
- MAP1LC3A/MAP1LC3C/MAP1LC3B --- SQSTM1; CALCOCO2
- CALCOCO2 --- UBB/UBC; SEPTIN2 group (SEPTIN2, SEPTIN3, SEPTIN12, SEPTIN9, SEPTIN8, SEPTIN11, SEPTIN6, SEPTIN7)
- SQSTM1 --- UBB/UBC; SEPTIN2 group
- C3 is linked to ATG16L1 (relation type not given)
- ATG16L1 is linked to MAP1LC3A/MAP1LC3C/MAP1LC3B (relation type not given)
- FNBP1L/FNBP1 -| SQSTM1; CALCOCO2 (indirect effect)
- GLMN -| NLRP3
- NLRP3 -> CASP1
- CASP1 -> IL1B; IL18

## Genes
- HK3 (136121465): hexokinase [K00844; EC 2.7.1.1]
- HK2 (136133864): hexokinase [K00844; EC 2.7.1.1]
- HKDC1 (136136466): hexokinase [K00844; EC 2.7.1.1]
- HK1 (136136467): hexokinase [K00844; EC 2.7.1.1]
- PIK3C3 (136132476): phosphatidylinositol 3-kinase [K00914; EC 2.7.1.137]
- PIK3CB (136121894): phosphatidylinositol-4,5-bisphosphate 3-kinase catalytic subunit alpha/beta/delta [K00922; EC 2.7.1.153]
- PIK3CA (136122218): phosphatidylinositol-4,5-bisphosphate 3-kinase catalytic subunit alpha/beta/delta [K00922; EC 2.7.1.153]
- PIK3CD (136137001): phosphatidylinositol-4,5-bisphosphate 3-kinase catalytic subunit alpha/beta/delta [K00922; EC 2.7.1.153]
- PLCG1 (136135729): phosphatidylinositol phospholipase C, gamma-1 [K01116; EC 3.1.4.11]
- CAPN1 (136126287): calpain-1 [K01367; EC 3.4.22.52]
- CASP1 (136126316): caspase 1 [K01370; EC 3.4.22.36]
- BAX (136140446): apoptosis regulator BAX [K02159]
- BCL2 (136132770): apoptosis regulator Bcl-2 [K02161]
- NFKB1 (136123425): nuclear factor NF-kappa-B p105 subunit [K02580]
- NFKBIB (136140781): NF-kappa-B inhibitor beta [K02581]
- PIK3R1 (136120986): phosphoinositide-3-kinase regulatory subunit alpha/beta/delta [K02649]
- PIK3R2 (136121133): phosphoinositide-3-kinase regulatory subunit alpha/beta/delta [K02649]
- PIK3R3 (136139988): phosphoinositide-3-kinase regulatory subunit alpha/beta/delta [K02649]
- RIPK1 (136129463): receptor-interacting serine/threonine-protein kinase 1 [K02861; EC 2.7.11.1]
- GSK3B (136122492): glycogen synthase kinase 3 beta [K03083; EC 2.7.11.26]
- SKP1 (136120521): S-phase kinase-associated protein 1 [K03094]
- TNF (136130037): (RefSeq) tumor necrosis factor [K03156]
- TNFRSF1A (136130956): (RefSeq) tumor necrosis factor receptor superfamily member 1A [K03158]
- TRADD (136141053): tumor necrosis factor receptor type 1-associated DEATH domain protein [K03171]
- TRAF2 (136124385): TNF receptor-associated factor 2 [K03173; EC 2.3.2.27]
- TRAF6 (136126845): TNF receptor-associated factor 6 [K03175; EC 2.3.2.27]
- CUL1 (136128533): cullin 1 [K03347]
- FBXW11 (136120606): F-box and WD-40 domain protein 1/11 [K03362]
- BTRC (136136099): F-box and WD-40 domain protein 1/11 [K03362]
- CAPN2 (136120627): calpain-2 [K03853; EC 3.4.22.53]
- RBX1 (136130874): E3 ubiquitin-protein ligase RBX1 [K03868; EC 2.3.2.32]
- C3 (136119981): complement component 3 [K03990]
- EGFR (136127833): epidermal growth factor receptor [K04361; EC 2.7.10.1]
- MAPK1 (136133325): mitogen-activated protein kinase 1/3 [K04371; EC 2.7.11.24]
- MAPK3 (136134400): mitogen-activated protein kinase 1/3 [K04371; EC 2.7.11.24]
- IL1R1 (136133724): (RefSeq) interleukin-1 receptor type 1 isoform X1 [K04386]
- CD14 (136119893): monocyte differentiation antigen CD14 [K04391]
- RAC1 (136135112): Ras-related C3 botulinum toxin substrate 1 [K04392]
- CDC42 (136132990): cell division control protein 42 [K04393]
- 136126317: caspase 4 [K04394; EC 3.4.22.57, 3.4.22.64]
- TAB1 (136131310): TAK1-binding protein 1 [K04403]
- TAB2 (136132164): TAK1-binding protein 2 [K04404]
- MAP3K7 (136131753): mitogen-activated protein kinase kinase kinase 7 [K04427; EC 2.7.11.25]
- CRKL (136133214): C-crk adapter molecule crk [K04438]
- CRK (136138462): C-crk adapter molecule crk [K04438]
- MAPK9 (136120654): mitogen-activated protein kinase 8/9/10 (c-Jun N-terminal kinase) [K04440; EC 2.7.11.24]
- MAPK10 (136123458): mitogen-activated protein kinase 8/9/10 (c-Jun N-terminal kinase) [K04440; EC 2.7.11.24]
- MAPK8 (136136253): mitogen-activated protein kinase 8/9/10 (c-Jun N-terminal kinase) [K04440; EC 2.7.11.24]
- MAPK13 (136129974): p38 MAP kinase [K04441; EC 2.7.11.24]
- MAPK14 (136129975): p38 MAP kinase [K04441; EC 2.7.11.24]
- MAPK12 (136131549): p38 MAP kinase [K04441; EC 2.7.11.24]
- MAPK11 (136131550): p38 MAP kinase [K04441; EC 2.7.11.24]
- RPS6KA5 (136118728): ribosomal protein S6 kinase alpha-5 [K04445; EC 2.7.11.1]
- JUN (136124869): transcription factor AP-1 [K04448]
- TP53 (136138321): tumor protein p53 [K04451]
- AKT1 (136118632): RAC serine/threonine-protein kinase [K04456; EC 2.7.11.1]
- AKT3 (136136354): RAC serine/threonine-protein kinase [K04456; EC 2.7.11.1]
- AKT2 (136141045): RAC serine/threonine-protein kinase [K04456; EC 2.7.11.1]
- CHUK (136136679): inhibitor of nuclear factor kappa-B kinase subunit alpha [K04467; EC 2.7.11.10]
- RHOA (136129266): Ras homolog gene family, member A [K04513]
- ROCK1 (136133249): Rho-associated protein kinase 1 [K04514; EC 2.7.11.39]
- IL1B (136134031): (RefSeq) interleukin-1 beta isoform X1 [K04519]
- BCL2L1 (136134391): Bcl-2-like 1 (apoptosis regulator Bcl-X) [K04570]
- RPS6KB2 (136126301): ribosomal protein S6 kinase beta [K04688; EC 2.7.11.1]
- RPS6KB1 (136138902): ribosomal protein S6 kinase beta [K04688; EC 2.7.11.1]
- ATM (136126858): serine-protein kinase ATM [K04728; EC 2.7.11.1]
- MYD88 (136129933): myeloid differentiation primary response protein MyD88 [K04729]
- NFKBIA (136117989): NF-kappa-B inhibitor alpha [K04734]
- RELA (136127446): transcription factor p65 [K04735]
- ITPR1 (136130051): inositol 1,4,5-triphosphate receptor type 1 [K04958]
- ITPR2 (136130544): inositol 1,4,5-triphosphate receptor type 2 [K04959]
- TBK1 (136130419): TANK-binding kinase 1 [K05410; EC 2.7.11.10]
- IRF3 (136141065): interferon regulatory factor 3 [K05411]
- IFNB1 (136124478): (RefSeq) interferon beta [K05415]
- CSF2 (136120053): (RefSeq) granulocyte-macrophage colony-stimulating factor [K05427]
- IL18 (136127316): (RefSeq) interleukin-18 isoform X1 [K05482]
- ACTB (136134336): actin beta/gamma 1 [K05692]
- ACTG1 (136138031): actin beta/gamma 1 [K05692]
- ACTN4 (136140435): actinin alpha 1/4 [K05699]
- ACTN1 (136142204): actinin alpha 1/4 [K05699]
- VCL (136136352): vinculin [K05700]
- SRC (136134900): tyrosine-protein kinase Src [K05704; EC 2.7.10.2]
- ITGB1 (136117990): integrin beta 1 [K05719]
- PTK2 (136137121): focal adhesion kinase 1 [K05725; EC 2.7.10.2]
- BCAR1 (136140431): breast cancer anti-estrogen resistance 1 [K05726]
- DIAPH1 (136120815): diaphanous 1 [K05740]
- WASF2 (136129774): WAS protein family, member 2 [K05748]
- WASF1 (136132345): WAS protein family, member 1 [K05753]
- ARPC5L (136124368): actin related protein 2/3 complex, subunit 5 [K05754]
- ARPC5 (136125639): actin related protein 2/3 complex, subunit 5 [K05754]
- ARPC4 (136129513): actin related protein 2/3 complex, subunit 4 [K05755]
- ARPC3 (136132866): actin related protein 2/3 complex, subunit 3 [K05756]
- ARPC1B (136134493): actin related protein 2/3 complex, subunit 1A/1B [K05757]
- ARPC1A (136134494): actin related protein 2/3 complex, subunit 1A/1B [K05757]
- ARPC2 (136125576): actin related protein 2/3 complex, subunit 2 [K05758]
- PFN3 (136121345): profilin [K05759]
- PFN2 (136121897): profilin [K05759]
- PFN4 (136134213): profilin [K05759]
- PFN1 (136138445): profilin [K05759]
- 136142118: profilin [K05759]
- PXN (136133262): paxillin [K05760]
- PLCD4 (136125680): phosphatidylinositol phospholipase C, delta [K05857; EC 3.1.4.11]
- PLCD1 (136128896): phosphatidylinositol phospholipase C, delta [K05857; EC 3.1.4.11]
- PLCD3 (136138178): phosphatidylinositol phospholipase C, delta [K05857; EC 3.1.4.11]
- PLCB2 (136119099): phosphatidylinositol phospholipase C, beta [K05858; EC 3.1.4.11]
- PLCB3 (136127414): phosphatidylinositol phospholipase C, beta [K05858; EC 3.1.4.11]
- PLCB1 (136134846): phosphatidylinositol phospholipase C, beta [K05858; EC 3.1.4.11]
- PLCB4 (136135183): phosphatidylinositol phospholipase C, beta [K05858; EC 3.1.4.11]
- PLCG2 (136140438): phosphatidylinositol phospholipase C, gamma-2 [K05859; EC 3.1.4.11]
- PLCE1 (136135899): phosphatidylinositol phospholipase C, epsilon [K05860; EC 3.1.4.11]
- PLCZ1 (136130784): phosphatidylinositol phospholipase C, zeta [K05861; EC 3.1.4.11]
- VDAC1 (136120933): voltage-dependent anion channel protein 1 [K05862]
- PPID (136123883): peptidyl-prolyl isomerase D [K05864; EC 5.2.1.8]
- 136142540: peptidyl-prolyl isomerase D [K05864; EC 5.2.1.8]
- PRKCD (136129854): novel protein kinase C delta type [K06068; EC 2.7.11.13]
- HCLS1 (136122341): cortactin [K06106]
- CTTN (136126353): cortactin [K06106]
- CD44 (136127325): CD44 antigen [K06256]
- TLN2 (136119260): talin [K06271]
- TLN1 (136124846): talin [K06271]
- ILK (136126298): integrin-linked kinase [K06272; EC 2.7.11.1]
- ITGA5 (136131197): integrin alpha 5 [K06484]
- MDM2 (136130714): E3 ubiquitin-protein ligase Mdm2 [K06643; EC 2.3.2.27]
- UBE2D2 (136119895): ubiquitin-conjugating enzyme E2 D [K06689; EC 2.3.2.23]
- UBE2D3 (136123852): ubiquitin-conjugating enzyme E2 D [K06689; EC 2.3.2.23]
- UBE2D1 (136136146): ubiquitin-conjugating enzyme E2 D [K06689; EC 2.3.2.23]
- FOXO1 (136137478): forkhead box protein O1 [K07201]
- MTOR (136123072): serine/threonine-protein kinase mTOR [K07203; EC 2.7.11.1]
- RPTOR (136139244): regulatory associated protein of mTOR [K07204]
- IKBKB (136141826): inhibitor of nuclear factor kappa-B kinase subunit beta [K07209; EC 2.7.11.10]
- IKBKG (136142403): inhibitor of nuclear factor kappa-B kinase subunit gamma [K07210]
- BCL10 (136130628): B-cell CLL/lymphoma 10 [K07368]
- MALT1 (136132924): mucosa-associated lymphoid tissue lymphoma translocation protein 1 [K07369; EC 3.4.22.-]
- ARF1 (136119859): ADP-ribosylation factor 1/2 [K07937]
- 136137988: ADP-ribosylation factor 1/2 [K07937]
- ARF6 (136118030): ADP-ribosylation factor 6 [K07941]
- PIK3R4 (136122312): phosphoinositide-3-kinase, regulatory subunit 4 [K08333; EC 2.7.11.1]
- BECN2 (136135464): beclin [K08334]
- BECN1 (136138493): beclin [K08334]
- ATG12 (136119871): ubiquitin-like protein ATG12 [K08336]
- ATG5 (136131956): autophagy-related protein 5 [K08339]
- CAPNS1 (136141248): calpain, small subunit 1 [K08583]
- NOD1 (136127873): nucleotide-binding oligomerization domain-containing protein 1 [K08727]
- 136129528: cytochrome c-like [K08738]
- UBC (136133075): ubiquitin B/C [K08770]
- UBB (136138047): ubiquitin B/C [K08770]
- GSK3A (136141552): glycogen synthase kinase 3 alpha [K08822; EC 2.7.11.26]
- 136137093: receptor-interacting serine/threonine-protein kinase 2 [K08846; EC 2.7.11.1]
- FOXO3 (136131793): forkhead box protein O3 [K09408]
- TRAF5 (136129337): TNF receptor-associated factor 5 [K09849]
- CXCL8 (136123330): (RefSeq) interleukin-8 [K10030]
- TLR4 (136124689): toll-like receptor 4 [K10160]
- TLR5 (136138529): toll-like receptor 5 [K10168]
- MYL2 (136133305): myosin regulatory light chain 2 [K10351]
- MAP1LC3A (136134651): microtubule-associated protein 1 light chain [K10435]
- MAP1LC3C (136138578): microtubule-associated protein 1 light chain [K10435]
- MAP1LC3B (136140930): microtubule-associated protein 1 light chain [K10435]
- RBCK1 (136134551): RanBP-type and C3HC4-type zinc finger-containing protein 1 [K10630; EC 2.3.2.31]
- UBE2V1 (136134718): ubiquitin-conjugating enzyme E2 variant [K10704]
- UBE2V2 (136136834): ubiquitin-conjugating enzyme E2 variant [K10704]
- H3-4 (136120677): LOW QUALITY PROTEIN: histone H3.1t [K11253]
- 136121926: histone H3 [K11253]
- H3C10 (136129062): histone H3.1 [K11253]
- CBX3 (136127855): chromobox protein 3 [K11586]
- 136142587: chromobox protein 3 [K11586]
- RNF31 (136118285): E3 ubiquitin-protein ligase RNF31 [K11974; EC 2.3.2.31]
- FOXO4 (136142788): forkhead box protein O4 [K12358]
- ELMO1 (136128291): engulfment and cell motility protein 1 [K12366]
- CCL5 (136138190): (RefSeq) C-C motif chemokine 5 [K12499]
- MYL5 (136123282): myosin regulatory light chain 5 [K12753]
- MYL7 (136128128): myosin regulatory light chain 7 [K12754]
- MYL9 (136135699): myosin regulatory light chain 9 [K12755]
- MYL10 (136134443): myosin regulatory light chain 10 [K12756]
- 136133324: myosin regulatory light chain 12B isoform X1 [K12757]
- MYL11 (136134356): fast skeletal myosin light chain 2 [K12758]
- ARHGEF2 (136140112): Rho guanine nucleotide exchange factor 2 [K12791]
- TAB3 (136142856): TAK1-binding protein 3 [K12793]
- NLRP3 (136119913): NACHT, LRR and PYD domains-containing protein 3 [K12800]
- NAIP (136120738): baculoviral IAP repeat-containing protein 1 [K12807]
- U2AF1 (136122285): splicing factor U2AF 35 kDa subunit [K12836]
- U2AF1L4 (136141256): splicing factor U2AF 35 kDa subunit [K12836]
- DOCK1 (136136199): dedicator of cytokinesis protein 1 [K13708]
- SQSTM1 (136119873): sequestosome 1 [K14381]
- BNIP3 (136136294): BCL2/adenovirus E1B 19 kDa protein-interacting protein 3 [K15464]
- AKT1S1 (136141113): proline-rich AKT1 substrate 1 [K16184]
- RRAGA (136124353): Ras-related GTP-binding protein A/B [K16185]
- RRAGB (136142375): Ras-related GTP-binding protein A/B [K16185]
- RRAGC (136124508): Ras-related GTP-binding protein C/D [K16186]
- RRAGD (136131962): Ras-related GTP-binding protein C/D [K16186]
- SEPTIN3 (136131222): septin 3/9/12 [K16938]
- SEPTIN12 (136134392): septin 3/9/12 [K16938]
- SEPTIN9 (136137945): septin 3/9/12 [K16938]
- SEPTIN8 (136120661): septin 6/8/11 [K16939]
- SEPTIN11 (136123432): septin 6/8/11 [K16939]
- SEPTIN6 (136142518): septin 6/8/11 [K16939]
- SEPTIN2 (136125747): septin 2 [K16942]
- SEPTIN7 (136128126): septin 7 [K16944]
- ACTR2 (136133463): actin-related protein 2 [K17260]
- ROCK2 (136133632): Rho-associated protein kinase 2 [K17388; EC 2.7.11.39]
- CGAS (136132094): cyclic GMP-AMP synthase [K17834; EC 2.7.7.86]
- FOXO6 (136138538): forkhead box protein O6 [K17847]
- ATG14 (136118880): beclin 1-associated autophagy-related key regulator [K17889]
- ATG16L1 (136125823): autophagy-related protein 16-1 [K17890]
- WIPI2 (136135714): autophagy-related protein 18 [K17908]
- WIPI1 (136138364): autophagy-related protein 18 [K17908]
- TECPR1 (136134658): tectonin beta-propeller repeat-containing protein 1 [K17988]
- PRKCE (136133908): novel protein kinase C epsilon type [K18050; EC 2.7.11.13]
- PRKCQ (136142360): novel protein kinase C theta type [K18052; EC 2.7.11.13]
- CYTH4 (136131592): cytohesin [K18441]
- CYTH3 (136135570): cytohesin [K18441]
- CYTH1 (136139010): cytohesin [K18441]
- CYTH2 (136141325): cytohesin [K18441]
- 136122289: actin-related protein 3 [K18584]
- ACTR3 (136125969): actin-related protein 3 [K18584]
- ACTR3B (136128047): actin-related protein 3 [K18584]
- ELMO2 (136135097): engulfment and cell motility protein 2 [K18985]
- FNBP1L (136118975): formin-binding protein 1 [K20121]
- FNBP1 (136124110): formin-binding protein 1 [K20121]
- SHARPIN (136137039): shank-associated RH domain-interacting protein [K20894]
- CALCOCO2 (136137946): calcium-binding and coiled-coil domain-containing protein 2 [K21348]
- GLMN (136132959): glomulin [K23345]
- WASL (136128072): neural Wiskott-Aldrich syndrome protein [K23612]
- TIFA (136123939): TRAF-interacting protein with FHA domain-containing protein A [K23826]
- TNIP1 (136120763): TNFAIP3-interacting protein 1 [K23829]
